Organism: Anthoceros agrestis
Source: MapMan bin assignment (PLAZA 5.0)

Genes assigned to this bin (2):
- AagrBONN_evm.TU.Sc2ySwM_369.138
- AagrBONN_evm.TU.Sc2ySwM_368.734

MapMan bin: Nucleotide metabolism > pyrimidines > de novo biosynthesis > CTP synthetase
Identifier: 6.2.1.6
Parent bin: Nucleotide metabolism > pyrimidines > de novo biosynthesis
